Unassigned in Adlercreutzia muris DSM 29508
Subsystem of AGORA2 Adlercreutzia muris DSM 29508, a genome-scale metabolic model of Adlercreutzia muris DSM 29508, version 2.01. It holds 5 reactions and 3 genes.

- H+ + Oxaloacetate -> CO2 + Pyruvate in the cytosol. Oxaloacetate Decarboxylase (EC 1.1.1.38, 1.1.1.40, 4.1.1.-, 4.1.1.3), encoded by Adlercreutzia_muris_DSM_29508.RAST.CDS.1184. KEGG R00219; MetaNetX MNXR102097.
- ATP + H+ + Propionate -> Propinol adenylate + Diphosphate in the cytosol. Propanoate:CoA ligase (AMP-forming) irreversible, encoded by Adlercreutzia_muris_DSM_29508.RAST.CDS.832.
- Propinol adenylate + CoA <-> AMP + H+ + Propanoyl-CoA in the cytosol. Propinol Adenylate:Coa Ligase (AMP-Forming) Ec:6.2.1.17 Ec:6.2.1.1, encoded by Adlercreutzia_muris_DSM_29508.RAST.CDS.832. MetaNetX MNXR5630.
- Isocitrate + NADP+ <-> oxalatosuccinate(3-) + H+ + NADPH in the cytosol. Isocitrate:NADP+ Oxidoreductase (Decarboxylating) Ec:1.1.1.42, encoded by Adlercreutzia_muris_DSM_29508.RAST.CDS.788. KEGG R01899; MetaNetX MNXR105340.
- oxalatosuccinate(3-) + H+ -> 2-Oxoglutarate + CO2 in the cytosol. Oxalosuccinate:NADP+ Oxidoreductase (Decarboxylating) Ec:1.1.1.42, encoded by Adlercreutzia_muris_DSM_29508.RAST.CDS.788. KEGG R00268; MetaNetX MNXR105305.

Genes: Adlercreutzia_muris_DSM_29508.RAST.CDS.1184, Adlercreutzia_muris_DSM_29508.RAST.CDS.788, Adlercreutzia_muris_DSM_29508.RAST.CDS.832